A KEGG organism pathway
Organism: Lynx rufus (bobcat) (Eukaryotes > Animals > Mammals > Carnivora)
Derived from the reference map by orthology, which does not show that the pathway is active here.

[Interactions and regulation (reference wiring, genes placed by orthology)]
- EGF activates EGFR.
- EGFR activates PLCG1/PLCG2, STAT5B/124522097 [STAT5A], CRK/CRKL and SHC1 group (SHC1, SHC2, SHC3, SHC4) by phosphorylation.
- EGFR activates SRC and GRB2.
- PLCG1/PLCG2 is linked to CAMK2G group (CAMK2G, CAMK2D, CAMK2A, CAMK2B) via D-myo-Inositol 1,4,5-trisphosphate.
- PLCG1/PLCG2 is linked to PRKCA/PRKCB/PRKCG via Diacylglycerol.
- SRC activates PTK2 by phosphorylation.
- CRK/CRKL activates ABL1/ABL2.
- SHC1 group activates GRB2.
- GRB2 activates SOS1/SOS2.
- SOS1/SOS2 activates HRAS/KRAS/NRAS.
- HRAS/KRAS/NRAS activates BRAF/RAF1/ARAF.
- BRAF/RAF1/ARAF activates MAP2K1/MAP2K2 by phosphorylation.
- MAP2K1/MAP2K2 activates MAPK3/MAPK1 by phosphorylation.
- MAPK3/MAPK1 activates MYC and ELK1 by phosphorylation.
- GRB2 activates GAB1.
- GAB1 activates PIK3CD group (PIK3CD, PIK3CB, PIK3CA, PIK3R3, PIK3R1, PIK3R2).
- PIK3CD group is linked to AKT3/AKT2/AKT1 via Phosphatidylinositol-3,4,5-trisphosphate.
- AKT3/AKT2/AKT1 activates MTOR by phosphorylation.
- AKT3/AKT2/AKT1 inhibits BAD, GSK3B, CDKN1B and CDKN1A by phosphorylation.
- MTOR activates RPS6KB2/RPS6KB1 by phosphorylation.
- MTOR inhibits EIF4EBP1 by phosphorylation.
- EGFR activates PLCG1/PLCG2, CBL/CBLB, STAT5B/124522097 [STAT5A] and CRK/CRKL by phosphorylation.
- EGFR activates SRC and GRB2.
- EGFR acts indirectly on NCK1/NCK2.
- NCK1/NCK2 activates PAK1 group (PAK1, PAK2, PAK3, PAK4, PAK5, PAK6).
- PAK1 group acts indirectly on MAP2K4/MAP2K7.
- MAP2K4/MAP2K7 activates MAPK8/MAPK9/MAPK10 by phosphorylation.
- MAPK8/MAPK9/MAPK10 activates JUN and ELK1 by phosphorylation.
- TGFA activates EGFR.
- AREG activates EGFR.
- BTC activates EGFR and ERBB4.
- ERBB4 activates SHC1 group by phosphorylation.
- ERBB4 activates GRB2 and PIK3CD group.
- ERBB4 activates STAT5B/124522097 [STAT5A] by phosphorylation.
- HBEGF activates EGFR and ERBB4.
- EREG activates EGFR and ERBB4.
- ERBB2 activates SHC1 group by phosphorylation.
- ERBB2 activates GRB2.
- NRG1 activates ERBB3 and ERBB4.
- ERBB3 activates PIK3CD group.
- NRG2 activates ERBB3 and ERBB4.
- The complex of ERBB3 + ERBB2 activates SHC1 group by phosphorylation.
- The complex of ERBB3 + ERBB2 activates GRB2.
- NRG3 activates ERBB4.
- NRG4 activates ERBB4.
- The complex of ERBB4 + ERBB2 activates SHC1 group by phosphorylation.
- The complex of ERBB4 + ERBB2 activates GRB2 and PIK3CD group.

[Genes]
- PIK3CD (124514827): phosphatidylinositol-4,5-bisphosphate 3-kinase catalytic subunit alpha/beta/delta [K00922; EC 2.7.1.153]
- PIK3CB (124525968): phosphatidylinositol-4,5-bisphosphate 3-kinase catalytic subunit alpha/beta/delta [K00922; EC 2.7.1.153]
- PIK3CA (124527077): phosphatidylinositol-4,5-bisphosphate 3-kinase catalytic subunit alpha/beta/delta [K00922; EC 2.7.1.153]
- PLCG1 (124503060): phosphatidylinositol phospholipase C, gamma-1 [K01116; EC 3.1.4.11]
- BAD (124505120): Bcl-2-antagonist of cell death [K02158]
- PIK3R3 (124514527): phosphoinositide-3-kinase regulatory subunit alpha/beta/delta [K02649]
- PIK3R1 (124517840): phosphoinositide-3-kinase regulatory subunit alpha/beta/delta [K02649]
- PIK3R2 (124523730): phosphoinositide-3-kinase regulatory subunit alpha/beta/delta [K02649]
- PRKCA (124513500): protein kinase C alpha type isoform X1 [K02677; EC 2.7.11.13]
- HRAS (124527565): GTPase HRas [K02833]
- GSK3B (124526728): glycogen synthase kinase-3 beta isoform X1 [K03083; EC 2.7.11.26]
- SOS1 (124504040): son of sevenless [K03099]
- SOS2 (124512209): son of sevenless [K03099]
- EGF (124520329): epidermal growth factor [K04357]
- EGFR (124523868): epidermal growth factor receptor isoform X1 [K04361; EC 2.7.10.1]
- GRB2 (124513422): growth factor receptor-bound protein 2 [K04364]
- BRAF (124524722): serine/threonine-protein kinase B-raf isoform X1 [K04365; EC 2.7.11.1]
- RAF1 (124523760): RAF proto-oncogene serine/threonine-protein kinase isoform X1 [K04366; EC 2.7.11.1]
- MAP2K1 (124508471): dual specificity mitogen-activated protein kinase kinase 1 [K04368; EC 2.7.12.2]
- MAP2K2 (124524782): dual specificity mitogen-activated protein kinase kinase 2 isoform X1 [K04369; EC 2.7.12.2]
- MAPK3 (124517731): mitogen-activated protein kinase 3 isoform X1 [K04371; EC 2.7.11.24]
- MAPK1 (124519861): mitogen-activated protein kinase 1 [K04371; EC 2.7.11.24]
- ELK1 (124509494): ETS domain-containing protein Elk-1 [K04375]
- MYC (124507805): Myc proto-oncogene protein [K04377]
- PAK1 (124504646): serine/threonine-protein kinase PAK 1 [K04409; EC 2.7.11.1]
- PAK2 (124526056): serine/threonine-protein kinase PAK 2 [K04410; EC 2.7.11.1]
- MAP2K4 (124519495): dual specificity mitogen-activated protein kinase kinase 4 [K04430; EC 2.7.12.2]
- MAP2K7 (124523965): dual specificity mitogen-activated protein kinase kinase 7 isoform X1 [K04431; EC 2.7.12.2]
- CRK (124512970): C-crk adapter molecule crk [K04438]
- CRKL (124519825): C-crk adapter molecule crk [K04438]
- MAPK8 (124506951): mitogen-activated protein kinase 8 isoform X1 [K04440; EC 2.7.11.24]
- MAPK9 (124514653): mitogen-activated protein kinase 9 isoform X1 [K04440; EC 2.7.11.24]
- MAPK10 (124520648): mitogen-activated protein kinase 10 isoform X1 [K04440; EC 2.7.11.24]
- JUN (124516273): transcription factor AP-1 [K04448]
- AKT3 (124510270): RAC-gamma serine/threonine-protein kinase isoform X1 [K04456; EC 2.7.11.1]
- AKT2 (124511119): RAC-beta serine/threonine-protein kinase [K04456; EC 2.7.11.1]
- AKT1 (124512474): RAC-alpha serine/threonine-protein kinase [K04456; EC 2.7.11.1]
- CAMK2G (124506916): calcium/calmodulin-dependent protein kinase type II subunit gamma isoform X1 [K04515; EC 2.7.11.17]
- CAMK2D (124520612): calcium/calmodulin-dependent protein kinase type II subunit delta isoform X1 [K04515; EC 2.7.11.17]
- CAMK2A (124521364): calcium/calmodulin-dependent protein kinase type II subunit alpha-like [K04515; EC 2.7.11.17]
- CAMK2B (124524655): calcium/calmodulin-dependent protein kinase type II subunit beta [K04515; EC 2.7.11.17]
- RPS6KB2 (124505103): ribosomal protein S6 kinase beta-2 isoform X1 [K04688; EC 2.7.11.1]
- RPS6KB1 (124513164): ribosomal protein S6 kinase beta-1 isoform X1 [K04688; EC 2.7.11.1]
- CBL (124504852): E3 ubiquitin-protein ligase CBL [K04707; EC 2.3.2.27]
- ERBB2 (124513327): receptor tyrosine-protein kinase erbB-2 isoform X1 [K05083; EC 2.7.10.1]
- ERBB3 (124501694): receptor tyrosine-protein kinase erbB-3 [K05084; EC 2.7.10.1]
- ERBB4 (124514153): receptor tyrosine-protein kinase erbB-4 [K05085; EC 2.7.10.1]
- NRG1 (124520019): neuregulin 1 [K05455]
- NRG2 (124525726): neuregulin 2 [K05456]
- NRG3 (124506582): neuregulin 3 [K05457]
- NRG4 (124508949): neuregulin 4 [K05458]
- SRC (124504000): proto-oncogene tyrosine-protein kinase Src [K05704; EC 2.7.10.2]
- PTK2 (124507840): focal adhesion kinase 1 isoform X1 [K05725; EC 2.7.10.2]
- PAK3 (124513933): serine/threonine-protein kinase PAK 3 isoform X1 [K05733; EC 2.7.11.1]
- PAK4 (124511141): LOW QUALITY PROTEIN: serine/threonine-protein kinase PAK 4-like [K05734; EC 2.7.11.1]
- PAK6 (124508097): serine/threonine-protein kinase PAK 6 isoform X1 [K05735; EC 2.7.11.1]
- PAK5 (124504252): serine/threonine-protein kinase PAK 5 [K05736; EC 2.7.11.1]
- PLCG2 (124511524): phosphatidylinositol phospholipase C, gamma-2 [K05859; EC 3.1.4.11]
- SHC1 (124521760): SHC-transforming protein 1 [K06279]
- ABL1 (124525633): tyrosine-protein kinase ABL1 [K06619; EC 2.7.10.2]
- CDKN1B (124500999): cyclin-dependent kinase inhibitor 1B [K06624]
- CDKN1A (124528296): cyclin-dependent kinase inhibitor 1A [K06625]
- MTOR (124514798): serine/threonine-protein kinase mTOR [K07203; EC 2.7.11.1]
- EIF4EBP1 (124520671): eukaryotic translation initiation factor 4E binding protein 1 [K07205]
- NCK1 (124526140): NCK adaptor protein 1 [K07365]
- KRAS (124502703): GTPase KRas [K07827]
- NRAS (124516245): GTPase NRas [K07828]
- HBEGF (124526024): proheparin-binding EGF-like growth factor [K08523]
- TGFA (124503927): transforming growth factor, alpha [K08774]
- ARAF (124509491): serine/threonine-protein kinase A-Raf [K08845; EC 2.7.11.1]
- ABL2 (124510180): tyrosine-protein kinase ABL2 isoform X1 [K08887; EC 2.7.10.2]
- GAB1 (124520705): GRB2-associated-binding protein 1 isoform X1 [K09593]
- AREG (124520937): amphiregulin [K09782]
- BTC (124521086): betacellulin [K09783]
- EREG (124521085): epiregulin [K09784]
- 124522097: signal transducer and activator of transcription 5A [K11223]
- STAT5B (124522246): signal transducer and activator of transcription 5B [K11224]
- SHC2 (124527699): SHC-transforming protein 2 [K17447]
- SHC3 (124524856): SHC-transforming protein 3 [K17448]
- SHC4 (124508608): SHC-transforming protein 4 [K17449]
- PRKCB (124517730): protein kinase C beta type isoform X1 [K19662; EC 2.7.11.13]
- PRKCG (124527789): protein kinase C gamma type [K19663; EC 2.7.11.13]
- NCK2 (124504320): NCK adaptor protein 2 [K19862]
- CBLB (124526752): E3 ubiquitin-protein ligase CBL-B [K22517; EC 2.3.2.27]

This pathway is ErbB signaling pathway - Lynx rufus (bobcat).
KEGG pathway lruf04012
Class: Environmental Information Processing > Signal transduction
